A KEGG organism pathway
Organism: Acinonyx jubatus (cheetah) (Eukaryotes > Animals > Mammals > Carnivora)
Projected from a reference pathway through KEGG orthologs, so not all of it need apply to this organism.

## Interactions and regulation (reference wiring, genes placed by orthology)
- ABL1/BCR activates GRB2 and STAT5B/106972566 [STAT5A].
- ABL1/BCR activates the complex of CRK/CRKL + CBL and SHC1 group (SHC1, SHC2, SHC3, SHC4) by phosphorylation.
- ABL1/BCR acts indirectly on MYC.
- The complex of CRK/CRKL + CBL activates PIK3CA group (PIK3CA, PIK3CB, PIK3CD, PIK3R2, PIK3R3, PIK3R1).
- PIK3CA group is linked to AKT3/AKT2/AKT1 via Phosphatidylinositol-3,4,5-trisphosphate.
- AKT3/AKT2/AKT1 activates CHUK/IKBKB/IKBKG and MDM2 by phosphorylation.
- AKT3/AKT2/AKT1 inhibits BAD and CDKN1B by phosphorylation.
- BAD inhibits BCL2L1.
- CHUK/IKBKB/IKBKG phosphorylates NFKBIA.
- MDM2 inhibits TP53.
- GRB2 activates GAB2 and SOS1/SOS2.
- GAB2 activates PIK3CA group and PTPN11/106988776 [PTPN11].
- SOS1/SOS2 activates HRAS/KRAS/NRAS.
- HRAS/KRAS/NRAS activates BRAF/RAF1/ARAF.
- BRAF/RAF1/ARAF activates MAP2K1/MAP2K2 by phosphorylation.
- MAP2K1/MAP2K2 activates MAPK3/MAPK1 by phosphorylation.
- STAT5B/106972566 [STAT5A] induces expression of BCL2L1.
- NFKB1/RELA dissociates from NFKBIA.
- 106986386 [CDKN2A] has lost its interaction with MDM2.
- TP53 induces expression of CDKN1A.
- CDKN1A inhibits the complex of CDK4/CDK6 + CCND1.
- The complex of CDK4/CDK6 + CCND1 phosphorylates RB1.
- 106986386 [CDKN2A] has lost its interaction with the complex of CDK4/CDK6 + CCND1.
- TP53 has lost its interaction with CDKN1A, GADD45A/GADD45B/GADD45G, BAX, BAK1, DDB2 and POLK.
- E2F1/E2F2/E2F3 dissociates from RB1.
- TGFB1/TGFB2/TGFB3 activates the complex of TGFBR2 + TGFBR1.
- The complex of TGFBR2 + TGFBR1 activates SMAD3 by phosphorylation.
- SMAD4 binds SMAD3.
- MECOM activates the complex of HDAC2/HDAC1 + CTBP2/CTBP1.
- MECOM/RUNX1 activates the complex of HDAC2/HDAC1 + CTBP2/CTBP1.

## Genes
- PIK3CA (106973880): phosphatidylinositol 4,5-bisphosphate 3-kinase catalytic subunit alpha isoform [K00922; EC 2.7.1.153]
- PIK3CB (106984265): phosphatidylinositol 4,5-bisphosphate 3-kinase catalytic subunit beta isoform isoform X1 [K00922; EC 2.7.1.153]
- PIK3CD (106984896): phosphatidylinositol 4,5-bisphosphate 3-kinase catalytic subunit delta isoform isoform X1 [K00922; EC 2.7.1.153]
- CDK4 (106975871): cyclin-dependent kinase 4 isoform X1 [K02089; EC 2.7.11.22]
- CDK6 (106969949): cyclin-dependent kinase 6 [K02091; EC 2.7.11.22]
- BAD (106981699): Bcl-2-antagonist of cell death [K02158]
- BAX (106988699): apoptosis regulator BAX [K02159]
- NFKB1 (106984704): nuclear factor NF-kappa-B p105 subunit [K02580]
- PIK3R2 (106969150): phosphatidylinositol 3-kinase regulatory subunit beta [K02649]
- PIK3R3 (106973297): LOW QUALITY PROTEIN: phosphatidylinositol 3-kinase regulatory subunit gamma [K02649]
- PIK3R1 (106976917): phosphatidylinositol 3-kinase regulatory subunit alpha isoform X2 [K02649]
- HRAS (106987957): GTPase HRas isoform X1 [K02833]
- SOS1 (106978987): son of sevenless [K03099]
- SOS2 (106989073): son of sevenless [K03099]
- POLK (106974834): DNA polymerase kappa isoform X1 [K03511; EC 2.7.7.7]
- GRB2 (106987795): growth factor receptor-bound protein 2 isoform X1 [K04364]
- BRAF (106970441): serine/threonine-protein kinase B-raf isoform X1 [K04365; EC 2.7.11.1]
- RAF1 (106977129): RAF proto-oncogene serine/threonine-protein kinase isoform X1 [K04366; EC 2.7.11.1]
- MAP2K1 (106980282): dual specificity mitogen-activated protein kinase kinase 1 isoform X2 [K04368; EC 2.7.12.2]
- MAP2K2 (106975474): dual specificity mitogen-activated protein kinase kinase 2 [K04369; EC 2.7.12.2]
- MAPK3 (106969232): mitogen-activated protein kinase 3 isoform X2 [K04371; EC 2.7.11.24]
- MAPK1 (106990008): mitogen-activated protein kinase 1 [K04371; EC 2.7.11.24]
- MYC (106976895): Myc proto-oncogene protein [K04377]
- TGFBR2 (106984570): TGF-beta receptor type-2 isoform X1 [K04388; EC 2.7.11.30]
- GADD45A (106985200): growth arrest and DNA damage-inducible protein GADD45 alpha [K04402]
- GADD45B (106989693): growth arrest and DNA damage-inducible protein GADD45 beta [K04402]
- GADD45G (113594268): growth arrest and DNA damage-inducible protein GADD45 gamma [K04402]
- CRK (106983188): C-crk adapter molecule crk [K04438]
- CRKL (106989988): C-crk adapter molecule crk [K04438]
- TP53 (106972437): tumor protein p53 [K04451]
- AKT3 (106975558): RAC-gamma serine/threonine-protein kinase isoform X2 [K04456; EC 2.7.11.1]
- AKT2 (106979622): RAC-beta serine/threonine-protein kinase isoform X1 [K04456; EC 2.7.11.1]
- AKT1 (106985046): RAC-alpha serine/threonine-protein kinase [K04456; EC 2.7.11.1]
- MECOM (106990036): histone-lysine N-methyltransferase MECOM isoform X1 [K04462; EC 2.1.1.367]
- CHUK (106966935): inhibitor of nuclear factor kappa-B kinase subunit alpha isoform X1 [K04467; EC 2.7.11.10]
- CTBP2 (106971722): C-terminal-binding protein 2 isoform X3 [K04496; EC 1.1.1.428]
- CTBP1 (106978849): C-terminal-binding protein 1 isoform X1 [K04496; EC 1.1.1.428]
- SMAD4 (106974966): mothers against decapentaplegic homolog 4 [K04501]
- CCND1 (106971167): G1/S-specific cyclin-D1 [K04503]
- BCL2L1 (106986010): Bcl-2-like 1 (apoptosis regulator Bcl-X) [K04570]
- TGFBR1 (106972043): TGF-beta receptor type-1 isoform X3 [K04674; EC 2.7.11.30]
- CBL (106983886): E3 ubiquitin-protein ligase CBL isoform X1 [K04707; EC 2.3.2.27]
- NFKBIA (106965509): NF-kappa-B inhibitor alpha [K04734]
- RELA (106971136): transcription factor p65 [K04735]
- HDAC2 (106968918): histone deacetylase 2 isoform X1 [K06067; EC 3.5.1.98]
- HDAC1 (106982428): histone deacetylase 1 isoform X1 [K06067; EC 3.5.1.98]
- SHC1 (106988382): SHC-transforming protein 1 isoform X1 [K06279]
- RB1 (106971960): retinoblastoma-associated protein isoform X1 [K06618]
- ABL1 (106985340): tyrosine-protein kinase ABL1 isoform X1 [K06619; EC 2.7.10.2]
- E2F3 (106987605): transcription factor E2F3 isoform X3 [K06620]
- 106986386: cyclin-dependent kinase inhibitor 2A-like [K06621]
- CDKN1B (106965649): cyclin-dependent kinase inhibitor 1B [K06624]
- CDKN1A (106972797): cyclin-dependent kinase inhibitor 1 [K06625]
- MDM2 (106966348): E3 ubiquitin-protein ligase Mdm2 isoform X3 [K06643; EC 2.3.2.27]
- IKBKB (106990012): inhibitor of nuclear factor kappa-B kinase subunit beta isoform X1 [K07209; EC 2.7.11.10]
- IKBKG (106988817): inhibitor of nuclear factor kappa-B kinase subunit gamma [K07210]
- PTPN11 (106982085): tyrosine-protein phosphatase non-receptor type 11 isoform X1 [K07293; EC 3.1.3.48]
- 106988776: tyrosine-protein phosphatase non-receptor type 11-like isoform X1 [K07293; EC 3.1.3.48]
- KRAS (106968778): GTPase KRas isoform X1 [K07827]
- NRAS (106969596): GTPase NRas [K07828]
- GAB2 (106980802): GRB2-associated-binding protein 2 [K08091]
- RUNX1 (106966472): runt-related transcription factor 1 [K08367]
- ARAF (106972677): serine/threonine-protein kinase A-Raf isoform X1 [K08845; EC 2.7.11.1]
- BCR (106979667): breakpoint cluster region protein isoform X1 [K08878; EC 2.7.11.1]
- E2F2 (106977597): transcription factor E2F2 [K09389]
- DDB2 (106978021): DNA damage-binding protein 2 isoform X2 [K10140]
- 106972566: signal transducer and activator of transcription 5A isoform X1 [K11223]
- STAT5B (106972565): signal transducer and activator of transcription 5B isoform X1 [K11224]
- TGFB1 (106987682): transforming growth factor beta-1 [K13375]
- TGFB2 (106979500): transforming growth factor beta-2 [K13376]
- TGFB3 (106974351): transforming growth factor beta-3 [K13377]
- BAK1 (106976101): Bcl-2 homologous antagonist/killer [K14021]
- SHC2 (106978092): SHC-transforming protein 2 isoform X1 [K17447]
- SHC3 (106987970): SHC-transforming protein 3 [K17448]
- SHC4 (106967221): SHC-transforming protein 4 isoform X1 [K17449]
- E2F1 (106974609): transcription factor E2F1 isoform X2 [K17454]
- SMAD3 (106980367): mothers against decapentaplegic homolog 3 [K23605]

Name of this pathway: Chronic myeloid leukemia - Acinonyx jubatus (cheetah)
KEGG pathway aju05220
Class: Human Diseases > Cancer: specific types
